Organism: Schrenkiella parvula
Source: MapMan bin assignment (PLAZA 5.0)

Genes assigned to this bin (2):
- Sp3g03890
- Sp2g20400

MapMan bin: Protein biosynthesis > ribosome biogenesis > rRNA biosynthesis > post-transcriptional rRNA modification > methylation > C/D small nucleolar ribonucleoprotein (snoRNP) rRNA methylation complex > snoRNP scaffold component Nop58
Identifier: 17.1.1.2.1.5.3
Parent bin: Protein biosynthesis > ribosome biogenesis > rRNA biosynthesis > post-transcriptional rRNA modification > methylation > C/D small nucleolar ribonucleoprotein (snoRNP) rRNA methylation complex
